# Biotin metabolism - Campylobacter rectus
KEGG pathway crx00780
Organism: Campylobacter rectus (Prokaryotes > Bacteria > Campylobacterota > Campylobacter)
Genes are placed on KEGG's reference pathway by orthology. The organism may not use every step.
Class: Metabolism > Metabolism of cofactors and vitamins

Biotin (vitamin H or vitamin B7) is the essential cofactor of biotin-dependent carboxylases, such as pyruvate carboxylase and acetyl-CoA carboxylase. Mammals cannot synthesize biotin, while in bacteria, fungi, and plants it is synthesized from pimelate thioester through different pathways. In E. coli and many organisms, pimelate thioester is derived from malonyl-ACP. The pathway starts with the methylation to malonyl-ACP methyl ester, followed by the fatty acid chain elongation cycle to form pimeloyl-ACP methyl ester, which is then demethylated to form pimeloyl-ACP. Pimeloyl-ACP is converted to biotin through the final four steps in the biotin bicyclic ring assembly, which are conserved among biotin-producing organisms. In B. subtilis, biotin is derived from pimeloyl-ACP formed by oxidative cleavage of long-chain acyl-ACPs. Some bacteria synthesize biotin from pimeloyl-CoA derived from pimelate. Biotin is covalently attached to biotin-dependent carboxylase by biotin protein ligase, also known as holocarboxylase synthase in mammals, to form an active holocarboxylase. After degradation of the biotinylated carboxylase into biocytin, it is further degraded by biotinidase to release free biotin, which is recycled in holocarboxylase synthesis. Biotin is catabolized by beta-oxidation of the valeric acid side chain or oxidation of sulfur in the heterocyclic ring.

Pimeloyl-ACP biosynthesis, BioC-BioH pathway, malonyl-ACP => pimeloyl-ACP (module M00572, partly present):
Step 1: Malonyl-[acyl-carrier protein] => Malonyl-[acp] methyl ester. Reaction R09543. No gene is listed for this step.
Step 2: Malonyl-[acp] methyl ester => 3-Ketoglutaryl-[acp] methyl ester. Malonyl-[acp] methyl ester + Malonyl-[acyl-carrier protein] <=> 3-Ketoglutaryl-[acp] methyl ester + CO2 + Acyl-carrier protein (R10115, EC 2.3.1.179, 2.3.1.41). Catalysed by 3-oxoacyl-[acyl-carrier-protein] synthase I: CRECT_1027; 3-oxoacyl-[acyl-carrier-protein] synthase II: CRECT_1030, fabF (CRECT_1795).
Step 3: 3-Ketoglutaryl-[acp] methyl ester => 3-Hydroxyglutaryl-[acp] methyl ester. 3-Ketoglutaryl-[acp] methyl ester + NADPH + H+ <=> 3-Hydroxyglutaryl-[acp] methyl ester + NADP+ (R10116, EC 1.1.1.100). Catalysed by 3-oxoacyl-[acyl-carrier protein] reductase: CRECT_1029, fabG (CRECT_1797).
Step 4: 3-Hydroxyglutaryl-[acp] methyl ester => Enoylglutaryl-[acp] methyl ester. 3-Hydroxyglutaryl-[acp] methyl ester <=> Enoylglutaryl-[acp] methyl ester + H2O (R10117, EC 4.2.1.59). Catalysed by 3-hydroxyacyl-[acyl-carrier-protein] dehydratase: fabZ (CRECT_2116).
Step 5: Enoylglutaryl-[acp] methyl ester => Glutaryl-[acp] methyl ester. Enoylglutaryl-[acp] methyl ester + NADPH + H+ <=> Glutaryl-[acp] methyl ester + NADP+ (R10118, EC 1.3.1.10). Catalysed by enoyl-[acyl-carrier protein] reductase I: fabI (CRECT_1755).
Step 6: Glutaryl-[acp] methyl ester => 3-Ketopimeloyl-[acp] methyl ester. Glutaryl-[acp] methyl ester + Malonyl-[acyl-carrier protein] <=> 3-Ketopimeloyl-[acp] methyl ester + CO2 + Acyl-carrier protein (R10119, EC 2.3.1.179, 2.3.1.41). Catalysed by 3-oxoacyl-[acyl-carrier-protein] synthase I: CRECT_1027; 3-oxoacyl-[acyl-carrier-protein] synthase II: CRECT_1030, fabF.
Step 7: 3-Ketopimeloyl-[acp] methyl ester => 3-Hydroxypimeloyl-[acp] methyl ester. 3-Ketopimeloyl-[acp] methyl ester + NADPH + H+ <=> 3-Hydroxypimeloyl-[acp] methyl ester + NADP+ (R10120, EC 1.1.1.100). Catalysed by 3-oxoacyl-[acyl-carrier protein] reductase: CRECT_1029, fabG.
Step 8: 3-Hydroxypimeloyl-[acp] methyl ester => Enoylpimeloyl-[acp] methyl ester. 3-Hydroxypimeloyl-[acp] methyl ester <=> Enoylpimeloyl-[acp] methyl ester + H2O (R10121, EC 4.2.1.59). Catalysed by 3-hydroxyacyl-[acyl-carrier-protein] dehydratase: fabZ.
Step 9: Enoylpimeloyl-[acp] methyl ester => Pimeloyl-[acyl-carrier protein] methyl ester. Enoylpimeloyl-[acp] methyl ester + NADPH + H+ <=> Pimeloyl-[acyl-carrier protein] methyl ester + NADP+ (R10122, EC 1.3.1.10). Catalysed by enoyl-[acyl-carrier protein] reductase I: fabI.
Step 10: Pimeloyl-[acyl-carrier protein] methyl ester => Pimeloyl-[acyl-carrier protein]. Reaction R09725. No gene is listed for this step.

Further reactions:
Dethiobiotin => Biotin. Dethiobiotin + Sulfur donor + 2 S-Adenosyl-L-methionine + 2 e- + 2 H+ <=> Biotin + 2 L-Methionine + 2 5'-Deoxyadenosine (R01078, EC 2.8.1.6). Catalysed by biotin synthase: bioB (CRECT_0222), CRECT_1409.
Biotin => Biotinyl-5'-AMP. ATP + Biotin <=> Diphosphate + Biotinyl-5'-AMP (R01074, EC 6.3.4.15). Catalysed by BirA family transcriptional regulator, biotin operon repressor / biotin---[acetyl-CoA-carboxylase] ligase: birA (CRECT_1999).
Biotinyl-5'-AMP => Holo-[carboxylase]. Biotinyl-5'-AMP + Apo-[carboxylase] <=> AMP + Holo-[carboxylase] (R05145, EC 6.3.4.15). Catalysed by BirA family transcriptional regulator, biotin operon repressor / biotin---[acetyl-CoA-carboxylase] ligase: birA.
